Entner-Doudoroff pathway in Paracidovorax valerianellae

Class: Carbohydrate metabolism. Proteins placed by automatic annotation (unreviewed entries).

Member: phosphogluconate dehydratase (EC 4.2.1.12). Genes: edd (SAMN05192589_1018, A0A1G6HX51)
  6-phospho-D-gluconate = 2-dehydro-3-deoxy-6-phospho-D-gluconate + H2O [RHEA:17277]
